A KEGG organism pathway
Organism: Moorena producens (Prokaryotes > Bacteria > Cyanobacteriota > Moorena)
Projected from a reference pathway through KEGG orthologs, so not all of it need apply to this organism.

## Reaction sequence 1
(1) L-Glutamate => N-Acetyl-L-glutamate. Acetyl-CoA + L-Glutamate <=> CoA + N-Acetyl-L-glutamate (R00259, EC 2.3.1.1). Catalysed by amino-acid N-acetyltransferase: BJP34_09745; glutamate N-acetyltransferase / amino-acid N-acetyltransferase: BJP34_25815.
(2) N-Acetyl-L-glutamate => N-Acetyl-L-glutamate 5-phosphate. ATP + N-Acetyl-L-glutamate <=> ADP + N-Acetyl-L-glutamate 5-phosphate (R02649, EC 2.7.2.8). Catalysed by acetylglutamate kinase: BJP34_14100.
(3) N-Acetyl-L-glutamate 5-phosphate => N-Acetyl-L-glutamate 5-semialdehyde. N-Acetyl-L-glutamate 5-semialdehyde + Orthophosphate + NADP+ <=> N-Acetyl-L-glutamate 5-phosphate + NADPH + H+ (R03443, EC 1.2.1.38). Catalysed by N-acetyl-gamma-glutamyl-phosphate reductase: BJP34_18730.
(4) N-Acetyl-L-glutamate 5-semialdehyde => N-Acetylornithine. N-Acetylornithine + 2-Oxoglutarate <=> N-Acetyl-L-glutamate 5-semialdehyde + L-Glutamate (R02283, EC 2.6.1.11). Catalysed by acetylornithine/N-succinyldiaminopimelate aminotransferase: BJP34_18560.
(5) N-Acetylornithine <=> L-Ornithine. N-Acetylornithine + L-Glutamate <=> L-Ornithine + N-Acetyl-L-glutamate (R02282, EC 2.3.1.35). Catalysed by glutamate N-acetyltransferase / amino-acid N-acetyltransferase: BJP34_25815.

## Reaction sequence 2 (genes listed for only part of it)
(1) Ammonia => L-Glutamine. ATP + L-Glutamate + Ammonia <=> ADP + Orthophosphate + L-Glutamine (R00253, EC 6.3.1.2). Catalysed by glutamine synthetase: BJP34_21485, BJP34_33910.
(2) L-Glutamine => Carbamoyl phosphate. 2 ATP + L-Glutamine + HCO3- + H2O <=> 2 ADP + Orthophosphate + L-Glutamate + Carbamoyl phosphate (R00575, EC 6.3.5.5). Catalysed by carbamoyl-phosphate synthase large subunit: BJP34_26355; carbamoyl-phosphate synthase small subunit: BJP34_18000.
(3) Carbamoyl phosphate => L-Citrulline. Carbamoyl phosphate + L-Ornithine <=> Orthophosphate + L-Citrulline (R01398, EC 2.1.3.3). Catalysed by ornithine carbamoyltransferase: BJP34_03985, BJP34_29780.
(4) L-Citrulline => N-(L-Arginino)succinate. ATP + L-Citrulline + L-Aspartate <=> AMP + Diphosphate + N-(L-Arginino)succinate (R01954, EC 6.3.4.5). Catalysed by argininosuccinate synthase: BJP34_08855.
(5) N-(L-Arginino)succinate => L-Arginine. N-(L-Arginino)succinate <=> Fumarate + L-Arginine (R01086, EC 4.3.2.1). Catalysed by argininosuccinate lyase: BJP34_24965.
(6) L-Arginine => CO2 + Ammonia. Reaction R13308. No gene is listed for this step.

## Further reactions
L-Glutamate <=> Ammonia. L-Glutamate + NADP+ + H2O <=> 2-Oxoglutarate + Ammonia + NADPH + H+ (R00248, EC 1.4.1.4). Catalysed by glutamate dehydrogenase (NADP+): BJP34_31490.
L-Glutamine => Ammonia. L-Glutamine + H2O <=> L-Glutamate + Ammonia (R00256, EC 3.5.1.2). Catalysed by phosphoribosylformylglycinamidine synthase subunit PurQ / glutaminase: BJP34_16655.
Urea => Ammonia + HCO3-. Urea + 2 H2O <=> HCO3- + 2 Ammonia (R13420, EC 3.5.1.5). Catalysed by urease subunit alpha: BJP34_07565; urease subunit beta: BJP34_07575; urease subunit gamma: BJP34_07585.
2-Oxoglutarate => L-Glutamate. L-Aspartate + 2-Oxoglutarate <=> Oxaloacetate + L-Glutamate (R00355, EC 2.6.1.1). Catalysed by aspartate aminotransferase: BJP34_27585, BJP34_03735, BJP34_17950.

Name of this pathway: Arginine biosynthesis - Moorena producens
KEGG pathway mpro00220
Class: Metabolism > Amino acid metabolism

## Modules complete in this genome
Ornithine biosynthesis, glutamate => ornithine (M00028)
Arginine biosynthesis, ornithine => arginine (M00844)
Ornithine-ammonia cycle (M00978)
